# Ascorbate and aldarate metabolism - Kaistia sp. 32K
KEGG pathway kai00053
Organism: Kaistia sp. 32K (Prokaryotes > Bacteria > Alphaproteobacteria > Kaistia)
The steps and any description are KEGG's general ones. This genome's genes are matched to them by orthology.
Class: Metabolism > Carbohydrate metabolism

UDP-GlcA/GalA biosynthesis, UDP-Glc => UDP-GlcA => UDP-GalA (module M00999, complete in this genome)
Step 1: UDP-glucose => UDP-glucuronate. UDP-glucose + H2O + 2 NAD+ <=> UDP-glucuronate + 2 NADH + 2 H+ (R00286, EC 1.1.1.22). Catalysed by UDPglucose 6-dehydrogenase: rkpK (K32_18470).
Step 2: UDP-glucuronate <=> UDP-D-galacturonate (R01385, EC 5.1.3.6). Catalysed by UDP-glucuronate 4-epimerase: uge (K32_45930).

Further reactions
  L-Gulonate <=> L-Gulono-1,4-lactone. L-Gulono-1,4-lactone + H2O <=> L-Gulonate (R02933, EC 3.1.1.17). Catalysed by gluconolactonase: K32_12690.
  L-Galactose => L-Galactono-1,4-lactone. L-Galactose + NAD+ <=> L-Galactono-1,4-lactone + NADH + H+ (R07675, EC 1.1.1.122). Catalysed by D-threo-aldose 1-dehydrogenase: K32_00510, fdh (K32_07490), K32_08090, K32_31730, K32_38400, K32_45330.
  D-Glucuronolactone <=> D-Glucarate. D-Glucuronolactone + NAD+ + 2 H2O <=> D-Glucarate + NADH + H+ (R02957, EC 1.2.1.3). Catalysed by aldehyde dehydrogenase (NAD+): K32_25920, K32_46860, K32_49810.
  2,5-Dioxopentanoate <=> 2-Oxoglutarate. 2,5-Dioxopentanoate + NADP+ + H2O <=> 2-Oxoglutarate + NADPH + H+ (R00264, EC 1.2.1.3). Catalysed by aldehyde dehydrogenase (NAD+): K32_25920, K32_46860, K32_49810.
  D-Galacturonate => D-Galactaro-1,5-lactone. D-Galacturonate + NAD+ <=> D-Galactaro-1,5-lactone + NADH + H+ (R10841, EC 1.1.1.203). Catalysed by uronate dehydrogenase: K32_23500.
  L-Arabinonate <=> 2-Dehydro-3-deoxy-L-arabinonate. L-Arabinonate <=> 2-Dehydro-3-deoxy-L-arabinonate + H2O (R02522, EC 4.2.1.25). Catalysed by L-arabonate dehydrase: K32_07130.

Modules complete in this genome
  UDP-GlcA/GalA biosynthesis, UDP-Glc => UDP-GlcA => UDP-GalA (M00999)
